Organism: Chlamydomonas reinhardtii
Source: MapMan bin assignment (MapMan 3, JGI v5.5)

DWF4 (1):
- CHLRE_11g467627v5 (uncharacterized protein)

MapMan bin: hormone metabolism > gibberelin > synthesis-degradation > ent-kaurenoic acid hydroxylase/oxygenase;hormone metabolism > brassinosteroid > synthesis-degradation > BRs
Parent bin: hormone metabolism > gibberelin > synthesis-degradation > ent-kaurenoic acid hydroxylase/oxygenase;hormone metabolism > brassinosteroid > synthesis-degradation
Child terms with annotated genes: hormone metabolism > gibberelin > synthesis-degradation > ent-kaurenoic acid hydroxylase/oxygenase;hormone metabolism > brassinosteroid > synthesis-degradation > BRs > DWF4 (1)
